Cellular respiration > oxidative phosphorylation > cytochrome c oxidase complex > core components > component COX5c
Eucalyptus grandis, MapMan bin assignment (PLAZA 5.0)

Identifier: 2.4.5.1.5
Parent bin: Cellular respiration > oxidative phosphorylation > cytochrome c oxidase complex > core components

Genes assigned to this bin (2):
- LOC104422625 (putative cytochrome c oxidase subunit 5C-4)
- LOC104426822 (cytochrome c oxidase subunit 5C-2)
